Glycogen biosynthesis in Gluconobacter morbifer G707

Class: Glycan biosynthesis. Proteins placed by automatic annotation (unreviewed entries).

Member: starch synthase (EC 2.4.1.21). Genes: glgA (GMO_00750, G6XF10)
  [(1->4)-alpha-D-glucosyl](n) + ADP-alpha-D-glucose = [(1->4)-alpha-D-glucosyl](n+1) + ADP + H(+) [RHEA:18189]
Other members. Genes: glgB (GMO_00740, G6XF09)
